Tetrahydrofolate interconversion in Marivita hallyeonensis

Class: One-carbon metabolism. Proteins placed by automatic annotation (unreviewed entries).

Member: glycine hydroxymethyltransferase (EC 2.1.2.1); D-alanine 2-hydroxymethyltransferase (EC 2.1.2.7). Genes: glyA (SAMN05443551_0644, A0A1M5MT62)
  (6R)-5,10-methylene-5,6,7,8-tetrahydrofolate + glycine + H2O = (6S)-5,6,7,8-tetrahydrofolate + L-serine [RHEA:15481]
  (6R)-5,10-methylene-5,6,7,8-tetrahydrofolate + D-alanine + H2O = 2-methylserine + (6S)-5,6,7,8-tetrahydrofolate [RHEA:10064]
Member: methylenetetrahydrofolate reductase (NADH) (EC 1.5.1.54); methylenetetrahydrofolate reductase [NAD(P)H] (EC 1.5.1.20). Genes: SAMN05443551_1086 (A0A1M5NXM8)
  (6S)-5-methyl-5,6,7,8-tetrahydrofolate + NAD(+) = (6R)-5,10-methylene-5,6,7,8-tetrahydrofolate + NADH + H(+) [RHEA:19821]
Member: formate--tetrahydrofolate ligase (EC 6.3.4.3). Genes: fhs (SAMN05443551_0878, A0A1M5NDJ0)
  (6S)-5,6,7,8-tetrahydrofolate + formate + ATP = (6R)-10-formyltetrahydrofolate + ADP + phosphate [RHEA:20221]
Member: methenyltetrahydrofolate cyclohydrolase (EC 3.5.4.9); methylenetetrahydrofolate dehydrogenase (NADP(+)) (EC 1.5.1.5). Genes: folD (SAMN05443551_0880, A0A1M5NEI4)
  (6R)-5,10-methenyltetrahydrofolate + H2O = (6R)-10-formyltetrahydrofolate + H(+) [RHEA:23700]
  (6R)-5,10-methylene-5,6,7,8-tetrahydrofolate + NADP(+) = (6R)-5,10-methenyltetrahydrofolate + NADPH [RHEA:22812]
